L-lysine biosynthesis via DAP pathway in Setaria italica

Class: Amino-acid biosynthesis. Proteins placed by automatic annotation (unreviewed entries).

Sub-pathway: (S)-tetrahydrodipicolinate from L-aspartate
Step 1 of 4: homoserine dehydrogenase (EC 1.1.1.3). Genes: LOC101753157 (K3YGF7)
  L-homoserine + NAD(+) = L-aspartate 4-semialdehyde + NADH + H(+) [RHEA:15757]
Step 1 of 4: aspartate kinase (EC 2.7.2.4). Genes: LOC101759358 (K3XG74), LOC101774791 (K3ZRY4), LOC101783207 (K4A7T3)
  L-aspartate + ATP = 4-phospho-L-aspartate + ADP [RHEA:23776]
Step 1 of 4: aspartate kinase (EC 2.7.2.4); homoserine dehydrogenase (EC 1.1.1.3). Genes: LOC101753157 (K3YG55), LOC101783167 (K3ZQH9)
  L-aspartate + ATP = 4-phospho-L-aspartate + ADP [RHEA:23776]
  L-homoserine + NAD(+) = L-aspartate 4-semialdehyde + NADH + H(+) [RHEA:15757]
  L-homoserine + NADP(+) = L-aspartate 4-semialdehyde + NADPH + H(+) [RHEA:15761]
Step 2 of 4: aspartate-semialdehyde dehydrogenase (EC 1.2.1.11). Genes: LOC101763234 (K4AIV6)
  L-aspartate 4-semialdehyde + phosphate + NADP(+) = 4-phospho-L-aspartate + NADPH + H(+) [RHEA:24284]
Step 3 of 4: 4-hydroxy-tetrahydrodipicolinate synthase (EC 4.3.3.7). Genes: LOC101755410 (K3XXI9), SETIT_006934mg (K3XYC6), LOC101784789 (K3Y816)
  L-aspartate 4-semialdehyde + pyruvate = (2S,4S)-4-hydroxy-2,3,4,5-tetrahydrodipicolinate + H2O + H(+) [RHEA:34171]

Sub-pathway: DL-2,6-diaminopimelate from LL-2,6-diaminopimelate
Step 1 of 1: diaminopimelate epimerase (EC 5.1.1.7). Genes: LOC101786558 (K3Z7E2)
  (2S,6S)-2,6-diaminopimelate = meso-2,6-diaminopimelate [RHEA:15393]
